Organism: Inmirania thermothiophila. Proteins placed by automatic annotation (unreviewed entries).

Member: UDP-glucose 4-epimerase (EC 5.1.3.2). Genes: EDC57_2329 (A0A3N1XTS4), EDC57_2003 (A0A3N1Y2M2)
  UDP-alpha-D-glucose = UDP-alpha-D-galactose [RHEA:22168]

Pathway: galactose metabolism (carbohydrate metabolism) in Inmirania thermothiophila.
